One subsystem of EMBL GEMs Nitrosospira briensis C 128, a genome-scale metabolic model of Nitrosospira briensis C 128: 22 reactions and 36 genes.
The model file names no subsystems; reactions are grouped by the subsystem or pathway that their identifiers have in BiGG, VMH, KEGG or MetaCyc, so a group may be only a fragment of its pathway.

1. Calcium transport via ABC system, EC 3.6.3.8
   ATP [cytosol] + H2O [cytosol] + Calcium [extracellular space] => ADP [cytosol] + Calcium [cytosol] + H+ [cytosol] + Phosphate [cytosol]
   Genes: WP_025039952.1

2. Glucose dehydrogenase (ubiquinone-8 as acceptor) (periplasm)
   Ubiquinone-8 [cytosol] + D-Glucose [periplasm] + H2O [periplasm] => Ubiquinol-8 [cytosol] + D-Gluconate [periplasm] + H+ [periplasm]
   Genes: WP_082204593.1

3. NADH dehydrogenase (menaquinone-8 & 0 protons)
   H+ + Menaquinone 8 + NADH => Menaquinol 8 + NAD+  (cytosol)
   Genes: WP_025040054.1

4. NADH dehydrogenase (ubiquinone-8 & 3 protons), EC 1.6.5.3
   4 H+ [cytosol] + NADH [cytosol] + Ubiquinone-8 [cytosol] => NAD+ [cytosol] + Ubiquinol-8 [cytosol] + 3 H+ [extracellular space]
   Genes: WP_025040706.1 and WP_025040707.1 and WP_025040709.1 and WP_025040710.1 and WP_025040711.1 and WP_025040712.1 and WP_025040713.1 and WP_025040714.1 and WP_025040715.1 and WP_025040716.1 and WP_036575436.1 and WP_036575529.1 and WP_082204674.1

5. NADH dehydrogenase (ubiquinone-8 & 3 protons) (periplasm), EC 1.6.5.3
   4 H+ [cytosol] + NADH [cytosol] + Ubiquinone-8 [cytosol] => NAD+ [cytosol] + Ubiquinol-8 [cytosol] + 3 H+ [periplasm]
   Genes: WP_025040706.1 and WP_025040707.1 and WP_025040709.1 and WP_025040710.1 and WP_025040711.1 and WP_025040712.1 and WP_025040713.1 and WP_025040714.1 and WP_025040715.1 and WP_025040716.1 and WP_036575436.1 and WP_036575529.1 and WP_082204674.1

6. NADH dehydrogenase (menaquinone-8 & 3 protons) (periplasm), EC 1.6.5.3
   4 H+ [cytosol] + Menaquinone 8 [cytosol] + NADH [cytosol] => Menaquinol 8 [cytosol] + NAD+ [cytosol] + 3 H+ [periplasm]
   Genes: WP_025040706.1 and WP_025040707.1 and WP_025040709.1 and WP_025040710.1 and WP_025040711.1 and WP_025040712.1 and WP_025040713.1 and WP_025040714.1 and WP_025040715.1 and WP_025040716.1 and WP_036575436.1 and WP_036575529.1 and WP_082204674.1

7. NADH dehydrogenase (ubiquinone-8 )
   H+ + NADH + Ubiquinone-8 => NAD+ + Ubiquinol-8  (cytosol)
   Genes: WP_025040054.1 or WP_082204637.1

8. NADH dehydrogenase (menaquinone-8 & 2 protons), EC 1.6.5.3
   3 H+ [cytosol] + Menaquinone 8 [cytosol] + NADH [cytosol] => Menaquinol 8 [cytosol] + NAD+ [cytosol] + 2 H+ [extracellular space]
   Genes: WP_025040706.1 and WP_025040707.1 and WP_025040709.1 and WP_025040710.1 and WP_025040711.1 and WP_025040712.1 and WP_025040713.1 and WP_025040714.1 and WP_025040715.1 and WP_025040716.1 and WP_036575436.1 and WP_036575529.1 and WP_082204674.1

9. NADPH Quinone Reductase (Ubiquinone-8)
   H+ + NADPH + Ubiquinone-8 => NADP+ + Ubiquinol-8  (cytosol)
   Genes: WP_025041636.1

10. NAD transhydrogenase, EC 1.6.1.3
   NAD+ + NADPH => NADH + NADP+  (cytosol)
   Genes: WP_025041966.1 and WP_025041968.1

11. QRr
   H+ + NADPH + Ubiquinone => NADP+ + Ubiquinol  (cytosol)
   Genes: WP_025039673.1

12. Succinate dehydrogenase (irreversible)
   Ubiquinone-8 + Succinate => Fumarate + Ubiquinol-8  (cytosol)
   Genes: WP_025040748.1 and WP_025040749.1 and WP_025040750.1 and WP_025040753.1

13. NAD(P) transhydrogenase, EC 1.6.1.1
   NADH [cytosol] + NADP+ [cytosol] + 2 H+ [extracellular space] => 2 H+ [cytosol] + NAD+ [cytosol] + NADPH [cytosol]
   Genes: WP_025041966.1 and WP_025041968.1

14. NAD(P) transhydrogenase (periplasm), EC 1.6.1.1
   NADH [cytosol] + NADP+ [cytosol] + 2 H+ [periplasm] => 2 H+ [cytosol] + NAD+ [cytosol] + NADPH [cytosol]
   Genes: WP_025041966.1 and WP_025041968.1

15. Thioredoxin reductase (NADPH), EC 1.8.1.9
   H+ + NADPH + Oxidized thioredoxin => NADP+ + Reduced thioredoxin  (cytosol)
   Genes: WP_025041431.1 or WP_025041483.1 or WP_051536555.1 or (WP_025041072.1 and WP_025041483.1)

16. CYO1a
   2 H+ [cytosol] + 2 Ferricytochrome c [cytosol] + Ubiquinol [cytosol] => 2 H+ [extracellular space] + 2 Ferrocytochrome c C42H53FeN8O6S2 [cytosol] + Ubiquinone [cytosol]

17. CYO1b
   0.5 O2 + 2 Ferrocytochrome c C42H53FeN8O6S2 => H2O + 2 Ferricytochrome c  (cytosol)
   Genes: WP_025042262.1 and WP_025042263.1 and WP_053111354.1 and WP_082204614.1

18. CYO1 KT
   2 H+ [cytosol] + Ubiquinol-8 [cytosol] + 2 Ferricytochrome c [cytosol] => Ubiquinone-8 [cytosol] + 2 H+ [periplasm] + 2 Ferrocytochrome c C42H53FeN8O6S2 [cytosol]
   Genes: WP_025040623.1 and WP_025040624.1 and WP_036575410.1

19. Dimethyl sulfoxide reductase (Demethylmenaquinol 8)
   2-Demethylmenaquinol 8 [cytosol] + Dimethyl sulfoxide [extracellular space] => 2-Demethylmenaquinone 8 [cytosol] + Dimethyl sulfide [extracellular space] + H2O [extracellular space]

20. NADH dehydrogenase (demethylmenaquinone-8 & 3 protons) (periplasm), EC 1.6.5.3
   2-Demethylmenaquinone 8 [cytosol] + 4 H+ [cytosol] + NADH [cytosol] => 2-Demethylmenaquinol 8 [cytosol] + NAD+ [cytosol] + 3 H+ [periplasm]
   Genes: WP_025040706.1 and WP_025040707.1 and WP_025040709.1 and WP_025040710.1 and WP_025040711.1 and WP_025040712.1 and WP_025040713.1 and WP_025040714.1 and WP_025040715.1 and WP_025040716.1 and WP_036575436.1 and WP_036575529.1 and WP_082204674.1

21. NADH dehydrogenase (demethylmenaquinone-8 & 2.8 protons), EC 1.6.5.3
   2-Demethylmenaquinone 8 [cytosol] + 3.8 H+ [cytosol] + NADH [cytosol] => 2-Demethylmenaquinol 8 [cytosol] + NAD+ [cytosol] + 2.8 H+ [extracellular space]
   Genes: WP_025040706.1 and WP_025040707.1 and WP_025040709.1 and WP_025040710.1 and WP_025040711.1 and WP_025040712.1 and WP_025040713.1 and WP_025040714.1 and WP_025040715.1 and WP_025040716.1 and WP_036575436.1 and WP_036575529.1 and WP_082204674.1

22. NADH dehydrogenase (demethylmenaquinone-8 & 0 protons)
   2-Demethylmenaquinone 8 + H+ + NADH => 2-Demethylmenaquinol 8 + NAD+  (cytosol)
   Genes: WP_025040054.1

Genes: WP_025039952.1, WP_025042262.1, WP_025042263.1, WP_053111354.1, WP_082204614.1, WP_025040623.1, WP_025040624.1, WP_036575410.1, WP_082204593.1, WP_025040054.1, WP_025040706.1, WP_025040707.1, WP_025040709.1, WP_025040710.1, WP_025040711.1, WP_025040712.1, WP_025040713.1, WP_025040714.1, WP_025040715.1, WP_025040716.1, WP_036575436.1, WP_036575529.1, WP_082204674.1, WP_082204637.1, WP_025041636.1, WP_025041966.1, WP_025041968.1, WP_025039673.1, WP_025040748.1, WP_025040749.1, WP_025040750.1, WP_025040753.1, WP_025041431.1, WP_025041483.1, WP_051536555.1, WP_025041072.1

Subsystem: Oxidative Phosphorylation